# Cell wall organisation > callose

Organism: Brachypodium distachyon
Source: MapMan bin assignment (PLAZA 5.0)

Cell wall organisation > callose > callose synthase (11):
LOC100823277, LOC100827979, LOC100828774, LOC100833179, LOC100833455, LOC100833658, LOC100836619, LOC100839197, LOC100839807, LOC100843972, LOC100844819

Cell wall organisation > callose > regulatory beta-1,3 glucanase (pdBG) (3):
LOC100826275, LOC100827650, LOC100846251

Identifier: 21.7
Parent bin: Cell wall organisation
Child terms with annotated genes: Cell wall organisation > callose > callose synthase (11); Cell wall organisation > callose > regulatory beta-1,3 glucanase (pdBG) (3)
